Carbohydrate-active enzymes of one genome, by CAZy family (locus or protein name [GenBank protein]).
Glycoside Hydrolases (GH) in 10 proteins; GlycosylTransferases (GT) in 24 proteins; Carbohydrate Esterases (CE) in 2 proteins; Carbohydrate-Binding Modules (CBM) in 5 proteins

GH3 (1): LVJ82_12265 (NagZ) [UOO88256.1]
GH19 (1): LVJ82_00460 [UOO89487.1]
GH23 (3): LVJ82_17340 [UOO89185.1]; LVJ82_04815 [UOO90306.1]; LVJ82_02455 [UOO89869.1]
GH23+CBM50+CBM50 (1): LVJ82_14335 [UOO88632.1]
GH102 (1): LVJ82_08485 [UOO90985.1]
GH103 (1): LVJ82_02090 (MltB) [UOO89801.1]
GHnc (1): LVJ82_08320 [UOO90952.1]
GT2 (5): LVJ82_00130 [UOO89428.1]; LVJ82_16130 (PgaC) [UOO88954.1]; LVJ82_09445 [UOO91161.1]; LVJ82_08315 [UOO90951.1]; LVJ82_03290 [UOO90027.1]
GT4 (6): LVJ82_09915 [UOO87809.1]; LVJ82_09920 [UOO87810.1]; LVJ82_06330 (fragment) [UOO90588.1]; LVJ82_00920 [UOO89577.1]; LVJ82_06335 (fragment) [UOO90589.1]; LVJ82_06320 [UOO90586.1]
GT8 (1): LVJ82_05865 [UOO90498.1]
GT9 (3): LVJ82_17540 (WaaF) [UOO89222.1]; LVJ82_08940 (WaaC) [UOO91075.1]; LVJ82_01295 (RfaQ) [UOO89651.1]
GT19 (1): LVJ82_06665 (LpxB) [UOO90649.1]
GT28 (1): LVJ82_11485 (MurG) [UOO88110.1]
GT30 (1): LVJ82_08270 (WaaA) [UOO90943.1]
GT51 (1): LVJ82_15740 (MtgA) [UOO88889.1]
GT60 (1): LVJ82_07135 [UOO90734.1]
GT73 (1): LVJ82_09910 [UOO87808.1]
GT104 (1): LVJ82_14095 (EarP) [UOO88584.1]
GT119 (2): LVJ82_11480 (FtsW) [UOO88109.1]; LVJ82_14530 (RodA) [UOO88666.1]
CE4+GH153 (1): LVJ82_16135 (PgaB) (fragment) [UOO88955.1]
CE11 (1): LVJ82_08950 (LpxC) [UOO91076.1]
CBM50 (4): LVJ82_13440 [UOO88464.1]; LVJ82_03135 (LysM) [UOO89997.1]; LVJ82_08205 [UOO90931.1]; LVJ82_07730 [UOO90839.1]

The entry described above is Vitreoscilla massiliensis SN4.